A KEGG organism pathway
Organism: Corynebacterium jeddahense (Prokaryotes > Bacteria > Actinomycetota > Corynebacterium)
Projected from a reference pathway through KEGG orthologs, so not all of it need apply to this organism.
Only part of this genome's gene assignments is listed here.

[Interactions and regulation (reference wiring, genes placed by orthology)]
  iscS activates sseA1/sseA2.
  iscS activates moeZ.

[Genes]
  mnmA (CJEDD_05620): tRNA-uridine 2-sulfurtransferase [K00566; EC 2.8.1.13]
  sseA1 (CJEDD_02720): thiosulfate/3-mercaptopyruvate sulfurtransferase [K01011; EC 2.8.1.1, 2.8.1.2]
  sseA2 (CJEDD_10745): thiosulfate/3-mercaptopyruvate sulfurtransferase [K01011; EC 2.8.1.1, 2.8.1.2]
  iscS (CJEDD_05580): cysteine desulfurase [K04487; EC 2.8.1.7]
  moeZ (CJEDD_03205): sulfur-carrier protein adenylyltransferase/sulfurtransferase [K21147; EC 2.7.7.80, 2.7.7.-, 2.8.1.11, 2.8.1.-]

Name of this pathway: Sulfur relay system - Corynebacterium jeddahense
KEGG pathway cjh04122
Class: Genetic Information Processing > Folding, sorting and degradation
